Peptidoglycan biosynthesis in Pseudothauera rhizosphaerae

Class: Cell wall biogenesis. Proteins placed by automatic annotation (unreviewed entries).

Member: D-alanine--D-alanine ligase (EC 6.3.2.4). Genes: ddl (E6O51_10190, A0A4S4ANG1)
  2 D-alanine + ATP = D-alanyl-D-alanine + ADP + phosphate + H(+) [RHEA:11224]
Member: UDP-N-acetylmuramate dehydrogenase (EC 1.3.1.98). Genes: murB (E6O51_15770, A0A4S4AJ78)
  UDP-N-acetyl-alpha-D-muramate + NADP(+) = UDP-N-acetyl-3-O-(1-carboxyvinyl)-alpha-D-glucosamine + NADPH + H(+) [RHEA:12248]
Member: glutamate racemase (EC 5.1.1.3). Genes: murI (E6O51_12565, A0A4S4AM10)
  L-glutamate = D-glutamate [RHEA:12813]
Member: UDP-N-acetylmuramoyl-L-alanine--D-glutamate ligase (EC 6.3.2.9). Genes: murD (E6O51_10210, A0A4S4ARR8)
  UDP-N-acetyl-alpha-D-muramoyl-L-alanine + D-glutamate + ATP = UDP-N-acetyl-alpha-D-muramoyl-L-alanyl-D-glutamate + ADP + phosphate + H(+) [RHEA:16429]
Member: UDP-N-acetylglucosamine 1-carboxyvinyltransferase (EC 2.5.1.7). Genes: murA (E6O51_09710, A0A4S4ARD8)
  phosphoenolpyruvate + UDP-N-acetyl-alpha-D-glucosamine = UDP-N-acetyl-3-O-(1-carboxyvinyl)-alpha-D-glucosamine + phosphate [RHEA:18681]
Member: UDP-N-acetylmuramate--L-alanine ligase (EC 6.3.2.8). Genes: murC (E6O51_10195, A0A4S4ANF7)
  UDP-N-acetyl-alpha-D-muramate + L-alanine + ATP = UDP-N-acetyl-alpha-D-muramoyl-L-alanine + ADP + phosphate + H(+) [RHEA:23372]
Member: UDP-N-acetylmuramoyl-L-alanyl-D-glutamate--2,6-diaminopimelate ligase (EC 6.3.2.13). Genes: murE (E6O51_10225, A0A4S4APV6)
  UDP-N-acetyl-alpha-D-muramoyl-L-alanyl-D-glutamate + meso-2,6-diaminopimelate + ATP = UDP-N-acetyl-alpha-D-muramoyl-L-alanyl-gamma-D-glutamyl-meso-2,6-diaminopimelate + ADP + phosphate + H(+) [RHEA:23676]
Member: peptidoglycan glycosyltransferase (EC 2.4.99.28). Genes: mtgA (E6O51_21480, A0A4S4A9J0), E6O51_14945 (A0A4S4AL52), ftsW (E6O51_10205, A0A4S4ANJ7), rodA (E6O51_08085, A0A4S4AQY1)
  [GlcNAc-(1->4)-Mur2Ac(oyl-L-Ala-gamma-D-Glu-L-Lys-D-Ala-D-Ala)](n)-di-trans,octa-cis-undecaprenyl diphosphate + beta-D-GlcNAc-(1->4)-Mur2Ac(oyl-L-Ala-gamma-D-Glu-L-Lys-D-Ala-D-Ala)-di-trans,octa-cis-undecaprenyl diphosphate = [GlcNAc-(1->4)-Mur2Ac(oyl-L-Ala-gamma-D-Glu-L-Lys-D-Ala-D-Ala)](n+1)-di-trans,octa-cis-undecaprenyl diphosphate + di-trans,octa-cis-undecaprenyl diphosphate + H(+) [RHEA:23708]
Member: UDP-N-acetylmuramoyl-tripeptide--D-alanyl-D-alanine ligase (EC 6.3.2.10). Genes: murF (E6O51_10220, A0A4S4ANM9)
  D-alanyl-D-alanine + UDP-N-acetyl-alpha-D-muramoyl-L-alanyl-gamma-D-glutamyl-meso-2,6-diaminopimelate + ATP = UDP-N-acetyl-alpha-D-muramoyl-L-alanyl-gamma-D-glutamyl-meso-2,6-diaminopimeloyl-D-alanyl-D-alanine + ADP + phosphate + H(+) [RHEA:28374]
Member: phospho-N-acetylmuramoyl-pentapeptide-transferase (EC 2.7.8.13). Genes: mraY (E6O51_10215, A0A4V3WAZ1)
  UDP-N-acetyl-alpha-D-muramoyl-L-alanyl-gamma-D-glutamyl-meso-2,6-diaminopimeloyl-D-alanyl-D-alanine + di-trans,octa-cis-undecaprenyl phosphate = di-trans,octa-cis-undecaprenyl diphospho-N-acetyl-alpha-D-muramoyl-L-alanyl-D-glutamyl-meso-2,6-diaminopimeloyl-D-alanyl-D-alanine + UMP [RHEA:28386]
Member: undecaprenyldiphospho-muramoylpentapeptide beta-N-acetylglucosaminyltransferase (EC 2.4.1.227). Genes: murG (E6O51_10200, A0A4S4APK6)
  di-trans,octa-cis-undecaprenyl diphospho-N-acetyl-alpha-D-muramoyl-L-alanyl-D-glutamyl-meso-2,6-diaminopimeloyl-D-alanyl-D-alanine + UDP-N-acetyl-alpha-D-glucosamine = di-trans,octa-cis-undecaprenyl diphospho-[N-acetyl-alpha-D-glucosaminyl-(1->4)]-N-acetyl-alpha-D-muramoyl-L-alanyl-D-glutamyl-meso-2,6-diaminopimeloyl-D-alanyl-D-alanine + UDP + H(+) [RHEA:31227]
Other members. Genes: ftsI (E6O51_10230, A0A4S4ANI3), E6O51_08095 (A0A4S4AQR7), E6O51_05955 (A0A4S4ASD1), murJ (E6O51_05585, A0A4S4AUA4), E6O51_19090 (A0A4V3W9T9), mrdA (E6O51_08080, A0A4V3WB65)
